A KEGG organism pathway
Organism: Escherichia marmotae (Prokaryotes > Bacteria > Enterobacteria > Escherichia)
Genes are placed on KEGG's reference pathway by orthology. The organism may not use every step.

## Reaction sequence 1
1. L-Glutamine => Carbamoyl phosphate. 2 ATP + L-Glutamine + HCO3- + H2O <=> 2 ADP + Orthophosphate + L-Glutamate + Carbamoyl phosphate (R00575, EC 6.3.5.5). Catalysed by carbamoyl-phosphate synthase large subunit: carB (C1192_12815); carbamoyl-phosphate synthase small subunit: C1192_12820.
2. Carbamoyl phosphate => N-Carbamoyl-L-aspartate. Carbamoyl phosphate + L-Aspartate <=> Orthophosphate + N-Carbamoyl-L-aspartate (R01397, EC 2.1.3.2). Catalysed by aspartate carbamoyltransferase catalytic subunit: C1192_19575; aspartate carbamoyltransferase regulatory subunit: C1192_19580.
3. N-Carbamoyl-L-aspartate <=> (S)-Dihydroorotate. (S)-Dihydroorotate + H2O <=> N-Carbamoyl-L-aspartate (R01993, EC 3.5.2.3). Catalysed by dihydroorotase: C1192_06950.
4. (S)-Dihydroorotate <=> Orotate. (S)-Dihydroorotate + Quinone <=> Orotate + Hydroquinone (R01868, EC 1.3.5.2). Catalysed by dihydroorotate dehydrogenase: C1192_07505.
5. Orotate + 5-Phospho-alpha-D-ribose 1-diphosphate <=> Orotidine 5'-phosphate. Orotidine 5'-phosphate + Diphosphate <=> Orotate + 5-Phospho-alpha-D-ribose 1-diphosphate (R01870, EC 2.4.2.10). Catalysed by orotate phosphoribosyltransferase: C1192_17420.
6. Orotidine 5'-phosphate => UMP. Orotidine 5'-phosphate <=> UMP + CO2 (R00965, EC 4.1.1.23). Catalysed by orotidine-5'-phosphate decarboxylase: C1192_05650.

## Reaction sequence 2
1. UDP => dUDP. dUDP + Thioredoxin disulfide + H2O <=> Thioredoxin + UDP (R02018, EC 1.17.4.1). Catalysed by ribonucleoside-diphosphate reductase alpha chain: C1192_00720, C1192_22300; ribonucleoside-diphosphate reductase beta chain: C1192_00715, nrdF (C1192_22295).
2. dUDP <=> dUTP. ATP + dUDP <=> ADP + dUTP (R02331, EC 2.7.4.6). Catalysed by nucleoside-diphosphate kinase: C1192_22910.
3. dUTP => dUMP. dUTP + H2O <=> dUMP + Diphosphate (R02100, EC 3.6.1.23). Catalysed by dUTP diphosphatase: C1192_17430.
4. dUMP => dTMP. dUMP + 5,10-Methylenetetrahydrofolate <=> Dihydrofolate + dTMP (R02101, EC 2.1.1.45). Catalysed by thymidylate synthase: C1192_21440.
5. dTMP => dTDP. ATP + dTMP <=> ADP + dTDP (R02094, EC 2.7.4.9). Catalysed by dTMP kinase: C1192_06745.
6. dTDP <=> dTTP. ATP + dTDP <=> ADP + dTTP (R02093, EC 2.7.4.6). Catalysed by nucleoside-diphosphate kinase: C1192_22910.

## Reaction sequence 3
1. UMP <=> UDP. ATP + UMP <=> ADP + UDP (R00158, EC 2.7.4.22). Catalysed by uridylate kinase: C1192_12070.
2. UDP <=> UTP. ATP + UDP <=> ADP + UTP (R00156, EC 2.7.4.6). Catalysed by nucleoside-diphosphate kinase: C1192_22910.
3. UTP => CTP. ATP + UTP + Ammonia <=> ADP + Orthophosphate + CTP (R00571, EC 6.3.4.2). Catalysed by CTP synthase: pyrG (C1192_21745). Alternatively: ATP + UTP + L-Glutamine + H2O <=> ADP + Orthophosphate + CTP + L-Glutamate (R00573, EC 6.3.4.2). Catalysed by CTP synthase: pyrG.
4. CTP <=> CDP. ATP + CDP <=> ADP + CTP (R00570, EC 2.7.4.6). Catalysed by nucleoside-diphosphate kinase: C1192_22910.

## Reaction sequence 4
1. ADP => dADP. dADP + Thioredoxin disulfide + H2O <=> Thioredoxin + ADP (R02017, EC 1.17.4.1). Catalysed by ribonucleoside-diphosphate reductase alpha chain: C1192_00720, C1192_22300; ribonucleoside-diphosphate reductase beta chain: C1192_00715, nrdF.
2. dADP => dATP. ATP + dADP <=> ADP + dATP (R01137, EC 2.7.4.6). Catalysed by nucleoside-diphosphate kinase: C1192_22910.
3. New starting compound: GDP => dGDP. dGDP + Thioredoxin disulfide + H2O <=> GDP + Thioredoxin (R02019, EC 1.17.4.1). Catalysed by ribonucleoside-diphosphate reductase alpha chain: C1192_00720, C1192_22300; ribonucleoside-diphosphate reductase beta chain: C1192_00715, nrdF.
4. dGDP => dGTP. ATP + dGDP <=> ADP + dGTP (R01857, EC 2.7.4.6). Catalysed by nucleoside-diphosphate kinase: C1192_22910.
5. New starting compound: CDP => dCDP. dCDP + Thioredoxin disulfide + H2O <=> Thioredoxin + CDP (R02024, EC 1.17.4.1). Catalysed by ribonucleoside-diphosphate reductase alpha chain: C1192_00720, C1192_22300; ribonucleoside-diphosphate reductase beta chain: C1192_00715, nrdF.
6. dCDP <=> dCTP. ATP + dCDP <=> ADP + dCTP (R02326, EC 2.7.4.6). Catalysed by nucleoside-diphosphate kinase: C1192_22910.
7. New starting compound: UDP => dUDP. Reaction R02018 (C1192_00720, C1192_22300, C1192_00715, nrdF), as in step 1 of reaction sequence 2.
8. dUDP <=> dUTP. Reaction R02331 (C1192_22910), as in step 2 of reaction sequence 2.

## Reaction sequence 5 (genes listed for only part of it)
1. Uracil <=> 5,6-Dihydrouracil. 5,6-Dihydrouracil + NAD+ <=> Uracil + NADH + H+ (R00977, EC 1.3.1.1). Catalysed by dihydropyrimidine dehydrogenase (NAD+) subunit PreT: C1192_01225; dihydropyrimidine dehydrogenase (NAD+) subunit PreA: C1192_01220.
2. 5,6-Dihydrouracil <=> 3-Ureidopropionate. 5,6-Dihydrouracil + H2O <=> 3-Ureidopropionate (R02269, EC 3.5.2.2). Catalysed by dihydropyrimidinase: hydA (C1192_21260).
3. 3-Ureidopropionate => beta-Alanine. Reaction R00905. No gene is listed for this step.
4. New starting compound: Thymine <=> (R)-5,6-Dihydrothymine. (R)-5,6-Dihydrothymine + NAD+ <=> Thymine + NADH + H+ (R11026, EC 1.3.1.1). Catalysed by dihydropyrimidine dehydrogenase (NAD+) subunit PreT: C1192_01225; dihydropyrimidine dehydrogenase (NAD+) subunit PreA: C1192_01220.
5. (R)-5,6-Dihydrothymine <=> (R)-3-Ureidoisobutyrate. (R)-5,6-Dihydrothymine + H2O <=> (R)-3-Ureidoisobutyrate (R03055, EC 3.5.2.2). Catalysed by dihydropyrimidinase: hydA.
6. (R)-3-Ureidoisobutyrate => (R)-3-Amino-2-methylpropanoate. Reaction R04666. No gene is listed for this step.

## Further reactions
- 3-Oxopropanoate => 3-Hydroxypropanoate. 3-Hydroxypropanoate + NADP+ <=> 3-Oxopropanoate + NADPH + H+ (R09289, EC 1.1.1.-). Catalysed by 3-hydroxy acid dehydrogenase / malonic semialdehyde reductase: C1192_04980.
- Uracil => UMP. UMP + Diphosphate <=> Uracil + 5-Phospho-alpha-D-ribose 1-diphosphate (R00966, EC 2.4.2.9). Catalysed by uracil phosphoribosyltransferase: C1192_23025.
- UMP => Uridine. UMP + H2O <=> Uridine + Orthophosphate (R00963, EC 3.1.3.5, 3.1.3.-). Catalysed by 5'-nucleotidase: C1192_09340; 5'/3'-nucleotidase: C1192_21915; pyrimidine 5'-nucleotidase: C1192_13110.
- Uridine => UMP. ATP + Uridine <=> ADP + UMP (R00964, EC 2.7.1.48). Catalysed by uridine kinase: C1192_01580.
- Uracil <=> Pseudouridine 5'-phosphate. Uracil + D-Ribose 5-phosphate <=> Pseudouridine 5'-phosphate + H2O (R01055, EC 4.2.1.70). Catalysed by pseudouridylate synthase: C1192_01105.
- UMP => Uracil. UMP + H2O <=> Uracil + D-Ribose 5-phosphate (R12955, EC 3.2.2.10). Catalysed by pyrimidine/purine-5'-nucleotide nucleosidase: C1192_21695.
- Uridine => UMP. UTP + Uridine <=> UDP + UMP (R00967). Catalysed by uridine kinase: C1192_01580.
- Uridine => UMP. GTP + Uridine <=> GDP + UMP (R00968, EC 2.7.1.48). Catalysed by uridine kinase: C1192_01580.
- Uridine => UMP. ITP + Uridine <=> IDP + UMP (R00970). Catalysed by uridine kinase: C1192_01580.
- Uridine => Uracil. Uridine + H2O <=> Uracil + D-Ribose (R01080, EC 3.2.2.8). Catalysed by pyrimidine-specific ribonucleoside hydrolase: C1192_09460; ribosylpyrimidine nucleosidase: rihB (C1192_01120); non-specific riboncleoside hydrolase: C1192_12830.
- Uridine <=> Uracil. Uridine + Orthophosphate <=> Uracil + alpha-D-Ribose 1-phosphate (R01876, EC 2.4.2.2, 2.4.2.3). Catalysed by uridine phosphorylase: C1192_16350; purine/pyrimidine-nucleoside phosphorylase: C1192_10700.
- Uridine => UMP. dGTP + Uridine <=> dGDP + UMP (R01880). Catalysed by uridine kinase: C1192_01580.
- Uridine => UMP. dTTP + Uridine <=> dTDP + UMP (R02097). Catalysed by uridine kinase: C1192_01580.
- Uridine => UMP. dCTP + Uridine <=> dCDP + UMP (R02327). Catalysed by uridine kinase: C1192_01580.
- Uridine => UMP. dUTP + Uridine <=> dUDP + UMP (R02332). Catalysed by uridine kinase: C1192_01580.
- dUMP => dUDP. ATP + dUMP <=> ADP + dUDP (R02098, EC 2.7.4.9). Catalysed by dTMP kinase: C1192_06745.
- dUMP => Deoxyuridine. dUMP + H2O <=> Deoxyuridine + Orthophosphate (R02102, EC 3.1.3.5, 3.1.3.89, 3.1.3.-). Catalysed by 5'-nucleotidase: C1192_09340; 5'/3'-nucleotidase: C1192_21915; 5'-deoxynucleotidase: C1192_00445; pyrimidine 5'-nucleotidase: C1192_13110.
- Deoxyuridine => dUMP. ATP + Deoxyuridine <=> ADP + dUMP (R02099, EC 2.7.1.21). Catalysed by thymidine kinase: C1192_05905.
- Deoxyuridine <=> Uracil. Deoxyuridine + Orthophosphate <=> Uracil + 2-Deoxy-D-ribose 1-phosphate (R02484, EC 2.4.2.3, 2.4.2.4). Catalysed by uridine phosphorylase: C1192_16350; thymidine phosphorylase: deoA (C1192_13065).
- dTMP => Thymidine. dTMP + H2O <=> Thymidine + Orthophosphate (R01569, EC 3.1.3.5, 3.1.3.89, 3.1.3.-). Catalysed by 5'-nucleotidase: C1192_09340; 5'/3'-nucleotidase: C1192_21915; 5'-deoxynucleotidase: C1192_00445; pyrimidine 5'-nucleotidase: C1192_13110.
- Thymidine => dTMP. ATP + Thymidine <=> ADP + dTMP (R01567, EC 2.7.1.21). Catalysed by thymidine kinase: C1192_05905.
- dTMP => Thymine. dTMP + H2O <=> Thymine + 2-Deoxy-D-ribose 1-phosphate (R12956, EC 3.2.2.10). Catalysed by pyrimidine/purine-5'-nucleotide nucleosidase: C1192_21695.
- Thymidine <=> Thymine + 2-Deoxy-D-ribose 1-phosphate. Thymidine + Orthophosphate <=> Thymine + 2-Deoxy-D-ribose 1-phosphate (R01570, EC 2.4.2.2, 2.4.2.4). Catalysed by thymidine phosphorylase: deoA; purine/pyrimidine-nucleoside phosphorylase: C1192_10700.
- dTTP => dTMP. dTTP + H2O <=> dTMP + Diphosphate (R11323, EC 3.6.1.9, 3.6.1.-). Catalysed by nucleoside triphosphate diphosphatase: C1192_21740; nucleoside triphosphate pyrophosphatase: C1192_14125.
- UTP => UMP. UTP + H2O <=> UMP + Diphosphate (R00662, EC 3.6.1.9, 3.6.1.-). Catalysed by nucleoside triphosphate diphosphatase: C1192_21740; nucleoside triphosphate pyrophosphatase: C1192_14125; UTP pyrophosphatase: C1192_19810.
- UTP => dUTP. UTP + Formate <=> dUTP + CO2 + H2O (R11635, EC 1.1.98.6). Catalysed by ribonucleoside-triphosphate reductase (formate): C1192_19625.
- CTP => CMP. CTP + H2O <=> CMP + Diphosphate (R00515, EC 3.6.1.65, 3.6.1.9, 3.6.1.-). Catalysed by nucleoside triphosphate diphosphatase: C1192_21740; nucleoside triphosphate pyrophosphatase: C1192_14125; (d)CTP diphosphatase: C1192_03500.
- CMP => Cytosine. CMP + H2O <=> Cytosine + D-Ribose 5-phosphate (R00510, EC 3.2.2.10). Catalysed by pyrimidine/purine-5'-nucleotide nucleosidase: C1192_21695.
- Cytosine => Uracil. Cytosine + H2O <=> Uracil + Ammonia (R00974, EC 3.5.4.1). Catalysed by cytosine/creatinine deaminase: C1192_10965.
- Cytosine <=> Cytidine. Cytidine + Orthophosphate <=> Cytosine + alpha-D-Ribose 1-phosphate (R02296, EC 2.4.2.2). Catalysed by purine/pyrimidine-nucleoside phosphorylase: C1192_10700.
- Cytidine => CMP. ATP + Cytidine <=> ADP + CMP (R00513, EC 2.7.1.48). Catalysed by uridine kinase: C1192_01580.
- CMP => Cytidine. CMP + H2O <=> Cytidine + Orthophosphate (R00511, EC 3.1.3.5, 3.1.3.-). Catalysed by 5'-nucleotidase: C1192_09340; 5'/3'-nucleotidase: C1192_21915; pyrimidine 5'-nucleotidase: C1192_13110.
- Cytidine => CMP. UTP + Cytidine <=> UDP + CMP (R00516). Catalysed by uridine kinase: C1192_01580.
- CMP <=> CDP. ATP + CMP <=> ADP + CDP (R00512, EC 2.7.4.25). Catalysed by CMP/dCMP kinase: C1192_07665.
- dCTP => dCMP. dCTP + H2O <=> dCMP + Diphosphate (R01668, EC 3.6.1.65). Catalysed by (d)CTP diphosphatase: C1192_03500.
- dCMP => Deoxycytidine. dCMP + H2O <=> Deoxycytidine + Orthophosphate (R01664, EC 3.1.3.5, 3.1.3.89, 3.1.3.-). Catalysed by 5'-nucleotidase: C1192_09340; 5'/3'-nucleotidase: C1192_21915; 5'-deoxynucleotidase: C1192_00445; pyrimidine 5'-nucleotidase: C1192_13110.
- dCMP <=> dCDP. ATP + dCMP <=> ADP + dCDP (R01665, EC 2.7.4.25). Catalysed by CMP/dCMP kinase: C1192_07665.
- 2'-Deoxy-5-hydroxymethylcytidine-5'-diphosphate => 2'-Deoxy-5-hydroxymethylcytidine-5'-triphosphate. 2'-Deoxy-5-hydroxymethylcytidine-5'-diphosphate + ATP <=> 2'-Deoxy-5-hydroxymethylcytidine-5'-triphosphate + ADP (R00139, EC 2.7.4.6). Catalysed by nucleoside-diphosphate kinase: C1192_22910.
- Deoxycytidine => Deoxyuridine. Deoxycytidine + H2O <=> Deoxyuridine + Ammonia (R02485, EC 3.5.4.5). Catalysed by cytidine deaminase: C1192_01240.
- dCTP => dUTP. dCTP + H2O <=> dUTP + Ammonia (R02325, EC 3.5.4.13). Catalysed by dCTP deaminase: C1192_01585.
- Cytidine => CMP. GTP + Cytidine <=> GDP + CMP (R00517, EC 2.7.1.48). Catalysed by uridine kinase: C1192_01580.
- Cytidine => CMP. dATP + Cytidine <=> dADP + CMP (R01548). Catalysed by uridine kinase: C1192_01580.
- Cytidine => Uridine. Cytidine + H2O <=> Uridine + Ammonia (R01878, EC 3.5.4.5). Catalysed by cytidine deaminase: C1192_01240.
- Cytidine => CMP. dGTP + Cytidine <=> dGDP + CMP (R02091). Catalysed by uridine kinase: C1192_01580.
- Cytidine => Cytosine. Cytidine + H2O <=> Cytosine + D-Ribose (R02137, EC 3.2.2.8). Catalysed by pyrimidine-specific ribonucleoside hydrolase: C1192_09460; ribosylpyrimidine nucleosidase: rihB; non-specific riboncleoside hydrolase: C1192_12830.
- Cytidine => CMP. dCTP + Cytidine <=> dCDP + CMP (R02371). Catalysed by uridine kinase: C1192_01580.
- Cytidine => CMP. dUTP + Cytidine <=> dUDP + CMP (R02372). Catalysed by uridine kinase: C1192_01580.
- CTP => dCTP. CTP + Formate <=> dCTP + CO2 + H2O (R11636, EC 1.1.98.6). Catalysed by ribonucleoside-triphosphate reductase (formate): C1192_19625.
- 5-Methylcytosine => Thymine. 5-Methylcytosine + H2O <=> Thymine + Ammonia (R01411, EC 3.5.4.1). Catalysed by cytosine/creatinine deaminase: C1192_10965.
- Pseudouridine => Pseudouridine 5'-phosphate. ATP + Pseudouridine <=> ADP + Pseudouridine 5'-phosphate (R03315, EC 2.7.1.83). Catalysed by pseudouridine kinase: C1192_01100.
- 2',3'-Cyclic UMP => 3'-UMP. 2',3'-Cyclic UMP + H2O <=> 3'-UMP (R03538, EC 3.1.4.16). Catalysed by 2',3'-cyclic-nucleotide 2'-phosphodiesterase / 3'-nucleotidase: cpdB (C1192_18875).
- 3'-UMP => Uridine. 3'-UMP + H2O <=> Uridine + Orthophosphate (R01877, EC 3.1.3.6). Catalysed by 2',3'-cyclic-nucleotide 2'-phosphodiesterase / 3'-nucleotidase: cpdB; 5'/3'-nucleotidase: C1192_21915.
- 2',3'-Cyclic CMP => 3'-CMP. 2',3'-Cyclic CMP + H2O <=> 3'-CMP (R03929, EC 3.1.4.16). Catalysed by 2',3'-cyclic-nucleotide 2'-phosphodiesterase / 3'-nucleotidase: cpdB.
- 3'-CMP => Cytidine. 3'-CMP + H2O <=> Cytidine + Orthophosphate (R02370, EC 3.1.3.6). Catalysed by 2',3'-cyclic-nucleotide 2'-phosphodiesterase / 3'-nucleotidase: cpdB; 5'/3'-nucleotidase: C1192_21915.

This pathway is Pyrimidine metabolism - Escherichia marmotae.
KEGG pathway ema00240
Class: Metabolism > Nucleotide metabolism

## Modules complete in this genome
- De novo pyrimidine biosynthesis, glutamine (+ PRPP) => UMP (M00051)
- Pyrimidine ribonucleotide biosynthesis, UMP => UDP/UTP,CDP/CTP (M00052)
- Deoxyribonucleotide biosynthesis, ADP/GDP/CDP/UDP => dATP/dGTP/dCTP/dUTP (M00053)
- Pyrimidine deoxyribonucleotide biosynthesis, UDP => dTTP (M00938)
